Organism: Chenopodium quinoa
Source: MapMan bin assignment (PLAZA 5.0)

Genes assigned to this bin (4):
- LOC110699261 (clathrin light chain 2-like)
- LOC110693589 (clathrin light chain 2-like)
- AUR62012233
- LOC110706879 (clathrin light chain 2-like)

MapMan bin: Vesicle trafficking > post-Golgi trafficking > clathrin coated vesicle (CCV) machinery > clathrin triskelion structure > light chain
Identifier: 22.3.1.1.2
Parent bin: Vesicle trafficking > post-Golgi trafficking > clathrin coated vesicle (CCV) machinery > clathrin triskelion structure
